Pentose phosphate pathway - Ictidomys tridecemlineatus (thirteen-lined ground squirrel)
KEGG pathway iti00030
Organism: Ictidomys tridecemlineatus (thirteen-lined ground squirrel) (Eukaryotes > Animals > Mammals > Rodents)
The steps and any description are KEGG's general ones. This genome's genes are matched to them by orthology.
Class: Metabolism > Carbohydrate metabolism

Pentose phosphate pathway (Pentose phosphate cycle) (module M00004, complete in this genome):
1. beta-D-Glucose 6-phosphate => D-Glucono-1,5-lactone 6-phosphate. beta-D-Glucose 6-phosphate + NADP+ <=> D-Glucono-1,5-lactone 6-phosphate + NADPH + H+ (R02736, EC 1.1.1.363, 1.1.1.49). Catalysed by glucose-6-phosphate 1-dehydrogenase: G6pd (101955556); hexose-6-phosphate dehydrogenase: H6pd (101977122). Alternatively: beta-D-Glucose 6-phosphate + NAD+ <=> D-Glucono-1,5-lactone 6-phosphate + NADH + H+ (R10907, EC 1.1.1.363). Catalysed by glucose-6-phosphate 1-dehydrogenase: G6pd.
2. D-Glucono-1,5-lactone 6-phosphate => 6-Phospho-D-gluconate. D-Glucono-1,5-lactone 6-phosphate + H2O <=> 6-Phospho-D-gluconate (R02035, EC 3.1.1.31). Catalysed by 6-phosphogluconolactonase: Pgls (101966450); hexose-6-phosphate dehydrogenase: H6pd.
3. 6-Phospho-D-gluconate => D-Ribulose 5-phosphate. 6-Phospho-D-gluconate + NADP+ <=> D-Ribulose 5-phosphate + CO2 + NADPH + H+ (R01528, EC 1.1.1.44). Catalysed by 6-phosphogluconate dehydrogenase: Pgd (101958319). Alternatively: 6-Phospho-D-gluconate + NAD+ <=> D-Ribulose 5-phosphate + CO2 + NADH + H+ (R10221, EC 1.1.1.343). Catalysed by 6-phosphogluconate dehydrogenase: Pgd.
4. D-Ribulose 5-phosphate <=> D-Xylulose 5-phosphate (R01529, EC 5.1.3.1). Catalysed by ribulose-phosphate 3-epimerase: Rpe (101954886).
5. From the product of step 3: D-Ribulose 5-phosphate <=> D-Ribose 5-phosphate. D-Ribose 5-phosphate <=> D-Ribulose 5-phosphate (R01056, EC 5.3.1.6). Catalysed by ribose 5-phosphate isomerase A: Rpia (101973869).
6. D-Ribose 5-phosphate + D-Xylulose 5-phosphate <=> Sedoheptulose 7-phosphate + D-Glyceraldehyde 3-phosphate. Sedoheptulose 7-phosphate + D-Glyceraldehyde 3-phosphate <=> D-Ribose 5-phosphate + D-Xylulose 5-phosphate (R01641, EC 2.2.1.1). Catalysed by transketolase: Tkt (101956606), Tktl2 (101966240), Tktl1 (101973976).
7. Sedoheptulose 7-phosphate + D-Glyceraldehyde 3-phosphate <=> D-Erythrose 4-phosphate + D-Fructose 6-phosphate (R08575, EC 2.2.1.2). Catalysed by transaldolase: Taldo1 (101962264).
8. D-Erythrose 4-phosphate + D-Xylulose 5-phosphate <=> D-Fructose 6-phosphate + D-Glyceraldehyde 3-phosphate. D-Fructose 6-phosphate + D-Glyceraldehyde 3-phosphate <=> D-Erythrose 4-phosphate + D-Xylulose 5-phosphate (R01067, EC 2.2.1.1). Catalysed by transketolase: Tkt, Tktl2, Tktl1.
9. D-Fructose 6-phosphate <=> alpha-D-Glucose 6-phosphate. alpha-D-Glucose 6-phosphate <=> D-Fructose 6-phosphate (R13199, EC 5.3.1.9). Catalysed by glucose-6-phosphate isomerase: Gpi (101976179).
10. alpha-D-Glucose 6-phosphate <=> beta-D-Glucose 6-phosphate (R02739, EC 5.3.1.9). Catalysed by glucose-6-phosphate isomerase: Gpi.

Further reactions:
- D-Fructose 6-phosphate => D-Fructose 1,6-bisphosphate. ATP + D-Fructose 6-phosphate <=> ADP + D-Fructose 1,6-bisphosphate (R00756, EC 2.7.1.11). Catalysed by 6-phosphofructokinase 1: Pfkp (101957109), Pfkm (101962757), Pfkl (101963129).
- D-Fructose 1,6-bisphosphate <=> D-Glyceraldehyde 3-phosphate. D-Fructose 1,6-bisphosphate <=> Glycerone phosphate + D-Glyceraldehyde 3-phosphate (R01068, EC 4.1.2.13). Catalysed by fructose-bisphosphate aldolase, class I: Aldoc (101962195), Aldoa (101972084), 101974165, Aldob (101975693).
- D-Ribose 5-phosphate <=> 5-Phospho-alpha-D-ribose 1-diphosphate. ATP + D-Ribose 5-phosphate <=> AMP + 5-Phospho-alpha-D-ribose 1-diphosphate (R01049, EC 2.7.6.1). Catalysed by ribose-phosphate pyrophosphokinase: Prps2 (101955912), 101960776, Prps1 (101963035), Prps1l1 (101977190).
- D-Fructose 1,6-bisphosphate => D-Fructose 6-phosphate. D-Fructose 1,6-bisphosphate + H2O <=> D-Fructose 6-phosphate + Orthophosphate (R00762, EC 3.1.3.11). Catalysed by fructose-1,6-bisphosphatase I: Fbp2 (101969233), Fbp1 (101969507).
- alpha-D-Glucose 6-phosphate <=> beta-D-Fructose 6-phosphate (R02740, EC 5.3.1.9). Catalysed by glucose-6-phosphate isomerase: Gpi.
- D-Gluconic acid => 6-Phospho-D-gluconate. ATP + D-Gluconic acid <=> ADP + 6-Phospho-D-gluconate (R01737, EC 2.7.1.12). Catalysed by gluconokinase: Idnk (101967441).
- D-Glycerate => 2-Phospho-D-glycerate. D-Glycerate + ATP <=> 2-Phospho-D-glycerate + ADP (R08572, EC 2.7.1.165). Catalysed by glycerate 2-kinase: Glyctk (101962482).
- D-Glucono-1,5-lactone => D-Gluconic acid. D-Glucono-1,5-lactone + H2O <=> D-Gluconic acid (R01519, EC 3.1.1.17). Catalysed by gluconolactonase: Rgn (101955377), 106145470.
- D-Ribose <=> D-Ribose 5-phosphate. ATP + D-Ribose <=> ADP + D-Ribose 5-phosphate (R01051, EC 2.7.1.15). Catalysed by ribokinase: Rbks (101963501).
- alpha-D-Ribose 1-phosphate <=> D-Ribose 5-phosphate (R01057, EC 5.4.2.2, 5.4.2.7). Catalysed by phosphoglucomutase: Pgm1 (101966267); phosphoglucomutase / phosphopentomutase: Pgm2 (101965901).
- Sedoheptulose => Sedoheptulose 7-phosphate. ATP + Sedoheptulose <=> ADP + Sedoheptulose 7-phosphate (R01844, EC 2.7.1.14). Catalysed by sedoheptulokinase: Shpk (101975818).
- 2-Deoxy-D-ribose 1-phosphate <=> 2-Deoxy-D-ribose 5-phosphate (R02749, EC 5.4.2.7). Catalysed by phosphoglucomutase / phosphopentomutase: Pgm2.
- 2-Deoxy-D-ribose 5-phosphate <=> D-Glyceraldehyde 3-phosphate. 2-Deoxy-D-ribose 5-phosphate <=> D-Glyceraldehyde 3-phosphate + Acetaldehyde (R01066, EC 4.1.2.4). Catalysed by deoxyribose-phosphate aldolase: Dera (101973546).
- Deoxyribose <=> 2-Deoxy-D-ribose 5-phosphate. 2-Deoxy-D-ribose 5-phosphate + ADP <=> Deoxyribose + ATP (R02750, EC 2.7.1.15). Catalysed by ribokinase: Rbks.

Modules complete in this genome:
- Pentose phosphate pathway (Pentose phosphate cycle) (M00004)
- PRPP biosynthesis, ribose-5P => PRPP (M00005)
- Pentose phosphate pathway, oxidative phase, glucose-6P => ribulose-5P (M00006)
- Pentose phosphate pathway, non-oxidative phase, fructose-6P => ribose-5P (M00007)
